A KEGG organism pathway
Organism: Aureibacter tunicatorum (Prokaryotes > Bacteria > Bacteroidota > Aureibacter)
The steps and any description are KEGG's general ones. This genome's genes are matched to them by orthology.

Reaction sequence 1 (genes listed for only part of it):
Step 1: Acetyl-CoA + Oxaloacetate <=> Citrate. Citrate + CoA <=> Acetyl-CoA + H2O + Oxaloacetate (R00351, EC 2.3.3.1). Catalysed by citrate synthase: gltA (AUTU_15300).
Step 2: Citrate <=> cis-Aconitate. Citrate <=> cis-Aconitate + H2O (R01325, EC 4.2.1.3). Catalysed by aconitate hydratase: acnA (AUTU_25800).
Step 3: cis-Aconitate <=> Isocitrate. Isocitrate <=> cis-Aconitate + H2O (R01900, EC 4.2.1.3). Catalysed by aconitate hydratase: acnA.
Step 4: Isocitrate => Glyoxylate. Reaction R00479. No gene is listed for this step.
Step 5: Acetyl-CoA + Glyoxylate => (S)-Malate. Reaction R00472 or R00473 then R10612. No gene is listed for this step.
Step 6: (S)-Malate <=> Oxaloacetate. (S)-Malate + NAD+ <=> Oxaloacetate + NADH + H+ (R00342, EC 1.1.1.37). Catalysed by malate dehydrogenase: mdh (AUTU_00980).

Reaction sequence 2 (genes listed for only part of it):
Step 1: Propanoyl-CoA => (S)-Methylmalonyl-CoA. Reaction R01859. No gene is listed for this step.
Step 2: (S)-Methylmalonyl-CoA => (R)-Methylmalonyl-CoA. (R)-Methylmalonyl-CoA <=> (S)-Methylmalonyl-CoA (R02765, EC 5.1.99.1). Catalysed by methylmalonyl-CoA/ethylmalonyl-CoA epimerase: AUTU_26330.
Step 3: (R)-Methylmalonyl-CoA <=> Succinyl-CoA (R00833, EC 5.4.99.2). Catalysed by methylmalonyl-CoA mutase: AUTU_26390, mutB (AUTU_26400).

Further reactions:
(2S)-Ethylmalonyl-CoA <=> (2R)-Ethylmalonyl-CoA (R09979, EC 5.1.99.1). Catalysed by methylmalonyl-CoA/ethylmalonyl-CoA epimerase: AUTU_26330.
Hydrogen peroxide => Oxygen. 2 Hydrogen peroxide <=> Oxygen + 2 H2O (R00009, EC 1.11.1.6). Catalysed by catalase: katB (AUTU_31570), AUTU_31590.
Glycine => L-Serine. 5,10-Methylenetetrahydrofolate + Glycine + H2O <=> Tetrahydrofolate + L-Serine (R00945, EC 2.1.2.1). Catalysed by glycine hydroxymethyltransferase: glyA (AUTU_01020).
Glycine => Ammonia. Glycine + Tetrahydrofolate + NAD+ <=> 5,10-Methylenetetrahydrofolate + Ammonia + CO2 + NADH + H+ (R01221, EC 1.4.1.27). Catalysed by glycine cleavage system P protein (glycine dehydrogenase): gcvP (AUTU_36300); dihydrolipoyl dehydrogenase: lpdA2 (AUTU_35720), lpdA1 (AUTU_38590); glycine cleavage system T protein (aminomethyltransferase): gcvT (AUTU_17610); glycine cleavage system H protein: gcvH (AUTU_02530).
L-Glutamate => L-Glutamine. ATP + L-Glutamate + Ammonia <=> ADP + Orthophosphate + L-Glutamine (R00253, EC 6.3.1.2). Catalysed by glutamine synthetase: glnA (AUTU_21580).
D-Glycerate => 2-Phospho-D-glycerate. D-Glycerate + ATP <=> 2-Phospho-D-glycerate + ADP (R08572, EC 2.7.1.165). Catalysed by glycerate 2-kinase: AUTU_28920.
Acetate => Acetyl-CoA. ATP + Acetate + CoA <=> AMP + Diphosphate + Acetyl-CoA (R00235, EC 6.2.1.1). Catalysed by acetyl-CoA synthetase: acsA (AUTU_47930).
4-Hydroxy-2-oxoglutarate <=> Pyruvate + Glyoxylate (R00470, EC 4.1.3.42). Catalysed by 2-dehydro-3-deoxyphosphogluconate aldolase / (4S)-4-hydroxy-2-oxoglutarate aldolase: AUTU_22880.

Name of this pathway: Glyoxylate and dicarboxylate metabolism - Aureibacter tunicatorum
KEGG pathway atk00630
Class: Metabolism > Carbohydrate metabolism

Modules complete in this genome:
Glycine cleavage system (M00621)
